UMP biosynthesis via de novo pathway in Carboxydothermus islandicus

Class: Pyrimidine metabolism. Proteins placed by automatic annotation (unreviewed entries).

Sub-pathway: (S)-dihydroorotate from bicarbonate
Step 1 of 3: carbamoyl-phosphate synthase (glutamine-hydrolyzing) (EC 6.3.5.5); glutaminase (EC 3.5.1.2). Genes: carA (ciss_09750, A0A1L8D1J1)
  hydrogencarbonate + L-glutamine + 2 ATP + H2O = carbamoyl phosphate + L-glutamate + 2 ADP + phosphate + 2 H(+) [RHEA:18633]
  L-glutamine + H2O = L-glutamate + NH4(+) [RHEA:15889]
Step 1 of 3: carbamoyl-phosphate synthase (glutamine-hydrolyzing) (EC 6.3.5.5); carbamoyl-phosphate synthase (ammonia) (EC 6.3.4.16). Genes: carB (ciss_09740, A0A1L8D1R8)
  hydrogencarbonate + L-glutamine + 2 ATP + H2O = carbamoyl phosphate + L-glutamate + 2 ADP + phosphate + 2 H(+) [RHEA:18633]
  hydrogencarbonate + NH4(+) + 2 ATP = carbamoyl phosphate + 2 ADP + phosphate + 2 H(+) [RHEA:18029]
Step 2 of 3: aspartate carbamoyltransferase (EC 2.1.3.2). Genes: pyrB (ciss_09770, A0A1L8D1N5)
  carbamoyl phosphate + L-aspartate = N-carbamoyl-L-aspartate + phosphate + H(+) [RHEA:20013]
Step 3 of 3: dihydroorotase (EC 3.5.2.3). Genes: pyrC (ciss_09760, A0A1L8D1M6)
  (S)-dihydroorotate + H2O = N-carbamoyl-L-aspartate + H(+) [RHEA:24296]

Sub-pathway: orotate from (S)-dihydroorotate (NAD(+) route)
Step 1 of 1: dihydroorotate dehydrogenase (NAD(+)) (EC 1.3.1.14). Genes: pyrD (ciss_09720, A0A1L8D1L2)
  (S)-dihydroorotate + NAD(+) = orotate + NADH + H(+) [RHEA:13513]
  (S)-dihydroorotate + A = orotate + AH2 [RHEA:18073]

Sub-pathway: UMP from orotate
Step 1 of 2: orotate phosphoribosyltransferase (EC 2.4.2.10). Genes: pyrE (ciss_09700, A0A1L8D1P9)
  orotidine 5'-phosphate + diphosphate = orotate + 5-phospho-alpha-D-ribose 1-diphosphate [RHEA:10380]
Step 2 of 2: orotidine-5'-phosphate decarboxylase (EC 4.1.1.23). Genes: pyrF (ciss_09710, A0A1L8D1K4)
  orotidine 5'-phosphate + H(+) = UMP + CO2 [RHEA:11596]

Not placed at a step:
Other members. Genes: pyrK (ciss_09730, A0A1L8D1I3)
